# gene25474-v1.0-hybrid targets

Organism: Fragaria vesca
Source: PlantRegMap
Method: promoter motif matches that lie in conserved elements or pass the FunTFBS conservation filter

Targets with a functional binding site (FunTFBS) (5):
gene02392-v1.0-hybrid, gene07357-v1.0-hybrid, gene09387-v1.0-hybrid, gene20859-v1.0-hybrid, gene22807-v1.0-hybrid

Targets with a motif in a conserved element (38):
gene00454-v1.0-hybrid gene00566-v1.0-hybrid gene00864-v1.0-hybrid gene01404-v1.0-hybrid gene01986-v1.0-hybrid gene05873-v1.0-hybrid gene09611-v1.0-hybrid gene10259-v1.0-hybrid gene10914-v1.0-hybrid gene11138-v1.0-hybrid gene11258-v1.0-hybrid gene11575-v1.0-hybrid gene11666-v1.0-hybrid gene12417-v1.0-hybrid gene12821-v1.0-hybrid gene13101-v1.0-hybrid gene13102-v1.0-hybrid gene13123-v1.0-hybrid gene16098-v1.0-hybrid gene17266-v1.0-hybrid gene18693-v1.0-hybrid gene18847-v1.0-hybrid gene19636-v1.0-hybrid gene21229-v1.0-hybrid gene21325-v1.0-hybrid
gene21630-v1.0-hybrid gene23439-v1.0-hybrid gene24786-v1.0-hybrid gene25451-v1.0-hybrid gene25554-v1.0-hybrid gene26251-v1.0-hybrid gene27407-v1.0-hybrid gene27974-v1.0-hybrid gene28073-v1.0-hybrid gene28848-v1.0-hybrid gene30461-v1.0-hybrid gene31699-v1.0-hybrid gene34131-v1.0-hybrid
